Organism: Saccharomyces arboricola H-6. Proteins placed by automatic annotation (unreviewed entries).

Sub-pathway: prephenate from chorismate
Step 1 of 1: chorismate mutase (EC 5.4.99.5). Genes: SU7_3655 (J8Q124)
  chorismate = prephenate [RHEA:13897]

Pathway: prephenate biosynthesis (metabolic intermediate biosynthesis) in Saccharomyces arboricola H-6.
